Hydrolases: acting on ester bonds (EC 3.1) in the metabolic network rhea_CHLTR of Chlamydia trachomatis serovar D (strain ATCC VR-885 / DSM 19411 / UW-3/Cx)

- peptidyl-tRNA hydrolase: a tRNA + an N-acyl-L-amino acid <=> an N-acyl-L-alpha-aminoacyl-tRNA + H2O [generic compartment 1]. Genes: pth. EC 3.1.1.29
- 6-phosphogluconolactonase: 6-phospho-D-glucono-1,5-lactone + H2O <=> 6-phospho-D-gluconate + H(+) [generic compartment 1]. Genes: devB. EC 3.1.1.31
- 5'-nucleotidase: a ribonucleoside + phosphate <=> a ribonucleoside 5'-phosphate + H2O [generic compartment 1]. Genes: surE. EC 3.1.3.5
